A KEGG organism pathway
Organism: Capnocytophaga canimorsus (Prokaryotes > Bacteria > Bacteroidota > Capnocytophaga)
Genes are placed on KEGG's reference pathway by orthology. The organism may not use every step.

## Reaction sequence 1
Step 1: UDP-glucose => UDP-glucuronate. UDP-glucose + H2O + 2 NAD+ <=> UDP-glucuronate + 2 NADH + 2 H+ (R00286, EC 1.1.1.22). Catalysed by UDPglucose 6-dehydrogenase: Ccan_23180.
Step 2: UDP-glucuronate <=> UDP-D-galacturonate (R01385, EC 5.1.3.6). Catalysed by UDP-glucuronate 4-epimerase: Ccan_23190.

Name of this pathway: Ascorbate and aldarate metabolism - Capnocytophaga canimorsus
KEGG pathway ccm00053
Class: Metabolism > Carbohydrate metabolism

## Modules complete in this genome
* UDP-GlcA/GalA biosynthesis, UDP-Glc => UDP-GlcA => UDP-GalA (M00999)
